# O-Antigen nucleotide sugar biosynthesis - Candidatus Arsenophonus nilaparvatae HZAU 001
KEGG pathway aniv00541
Organism: Candidatus Arsenophonus nilaparvatae HZAU 001
The steps and any description are KEGG's general ones. This genome's genes are matched to them by orthology.
Only part of this genome's gene assignments is listed here.
Class: Metabolism > Glycan biosynthesis and metabolism

Reactions:
* Sedoheptulose 7-phosphate <=> D-glycero-beta-D-manno-Heptose 7-phosphate (R05645, EC 5.3.1.28). Catalysed by D-sedoheptulose 7-phosphate isomerase: lpcA (WH390_01805).
* Sedoheptulose 7-phosphate <=> D-glycero-alpha-D-manno-Heptose 7-phosphate (R09769, EC 5.3.1.28). Catalysed by D-sedoheptulose 7-phosphate isomerase: lpcA.
* N-Acetyl-alpha-D-glucosamine 1-phosphate => UDP-N-acetyl-alpha-D-glucosamine. UTP + N-Acetyl-alpha-D-glucosamine 1-phosphate <=> Diphosphate + UDP-N-acetyl-alpha-D-glucosamine (R00416, EC 2.7.7.23). Catalysed by bifunctional UDP-N-acetylglucosamine pyrophosphorylase / glucosamine-1-phosphate N-acetyltransferase: glmU (WH390_00040).
